Clusters of the STRING functional association network
Organism: Streptomyces canus
Each line gives the genes, then the name.

KUN73104.1, KUN72837.1, KUN72720.1, araB, araD, KUN72097.1, KUN71224.1, xylA, xylB, KUN67266.1, mtnA, mtnB, mtnC, mtnD, mtnK, araD-2, araB-2, KUN61696.1, KUN61697.1, KUN61698.1, KUN61699.1, KUN60355.1, mtnA-2, AQJ46_40610, KUN59177.1, KUN58624.1, KUN51011.1 -> Mixed, incl. Pentose catabolic process, and S-adenosylmethionine cycle
KUN73104.1, KUN72837.1, KUN72720.1, araB, araD, KUN71224.1, xylA, xylB, KUN67266.1, mtnA, mtnB, mtnC, mtnD, mtnK, araD-2, araB-2, KUN61698.1, mtnA-2, KUN58624.1, KUN51011.1 -> Pentose catabolic process, and S-adenosylmethionine cycle
KUN73104.1, KUN72837.1, KUN72720.1, araB, araD, KUN71224.1, xylA, xylB, KUN67266.1, araD-2, araB-2, KUN61698.1, KUN58624.1, KUN51011.1 -> Pentose catabolic process, and Xylose metabolism
araB, araD, araD-2, araB-2, KUN61698.1, KUN58624.1, KUN51011.1 -> Arabinose catabolism, and Class II aldolase/adducin N-terminal
KUN72837.1, KUN72720.1, xylA, xylB, KUN67266.1 -> D-xylose metabolic process, and Carbohydrate kinase, FGGY, N-terminal
mtnA, mtnB, mtnC, mtnD, mtnK, mtnA-2 -> S-adenosylmethionine cycle
AQJ46_42500, KUN58944.1, KUN58945.1, KUN58947.1, KUN58948.1 -> Mixed, incl. TRAP transporter solute receptor, TAXI family, and Class II aldolase/adducin N-terminal
KUN74073.1, KUN74074.1, KUN74075.1, KUN74886.1, AQJ46_02290, KUN74420.1, KUN74892.1, KUN74421.1, KUN74501.1, KUN74502.1, KUN74503.1, rbsD, rbsK, KUN73042.1, rbsA-2, KUN73044.1, KUN72327.1, KUN72328.1, KUN72491.1, KUN72333.1, KUN72334.1, KUN72335.1, KUN72336.1, KUN72482.1, KUN72483.1, KUN72484.1, KUN69110.1, KUN69111.1, KUN69332.1, KUN67493.1, KUN67532.1, KUN67494.1, KUN67091.1, KUN67092.1, KUN67093.1, KUN65085.1, KUN62102.1, KUN59812.1, KUN58984.1, KUN58985.1, KUN58986.1, AQJ46_44395, KUN58036.1, KUN58038.1, KUN57826.1, KUN57827.1, KUN57828.1, KUN54729.1, KUN54730.1, KUN54731.1, KUN52151.1, KUN52152.1, KUN52153.1 -> Pentose transmembrane transport, and ABC transporter, permease
KUN74073.1, KUN74074.1, KUN74075.1, KUN74886.1, AQJ46_02290, KUN74420.1, KUN74892.1, KUN74421.1, KUN74501.1, KUN74502.1, KUN74503.1, rbsD, rbsK, KUN73042.1, rbsA-2, KUN73044.1, KUN72333.1, KUN72334.1, KUN72335.1, KUN72336.1, KUN72482.1, KUN72483.1, KUN72484.1, KUN67091.1, KUN67092.1, KUN67093.1, KUN58984.1, KUN58985.1, KUN58986.1, AQJ46_44395, KUN58036.1, KUN58038.1, KUN57826.1, KUN57827.1, KUN57828.1, KUN54729.1, KUN54730.1, KUN54731.1, KUN52151.1, KUN52152.1, KUN52153.1 -> D-ribose transmembrane transport, and Periplasmic binding protein
KUN74073.1, KUN74074.1, KUN74075.1, KUN74886.1, AQJ46_02290, KUN74420.1, KUN74892.1, KUN74421.1, KUN74501.1, KUN74502.1, KUN74503.1, KUN72333.1, KUN72334.1, KUN72335.1, KUN72336.1, KUN72482.1, KUN72483.1, KUN72484.1, KUN67091.1, KUN67092.1, KUN67093.1, KUN58984.1, KUN58985.1, KUN58986.1, AQJ46_44395, KUN58036.1, KUN58038.1, KUN57826.1, KUN57827.1, KUN57828.1, KUN54729.1, KUN54730.1, KUN54731.1, KUN52151.1, KUN52152.1, KUN52153.1 -> D-ribose transmembrane transport, and Periplasmic binding protein
KUN74073.1, KUN74074.1, KUN74075.1, KUN74420.1, KUN74892.1, KUN74421.1, KUN72333.1, KUN72334.1, KUN72335.1, KUN72336.1, KUN72482.1, KUN72483.1, KUN72484.1, KUN67091.1, KUN67092.1, KUN67093.1, KUN58984.1, KUN58985.1, KUN58986.1, AQJ46_44395, KUN58036.1, KUN58038.1, KUN57826.1, KUN57827.1, KUN57828.1, KUN54729.1, KUN54730.1, KUN54731.1, KUN52151.1, KUN52152.1, KUN52153.1 -> D-ribose transmembrane transport, and Periplasmic binding protein
KUN74073.1, KUN74074.1, KUN74075.1, KUN74420.1, KUN74892.1, KUN74421.1, KUN72333.1, KUN72334.1, KUN72335.1, KUN72336.1, KUN72482.1, KUN72483.1, KUN72484.1, KUN58984.1, KUN58985.1, KUN58986.1, KUN57826.1, KUN57827.1, KUN57828.1, KUN54729.1, KUN54730.1, KUN54731.1, KUN52151.1, KUN52152.1, KUN52153.1 -> D-ribose transmembrane transport, and ABC transporter, permease
KUN74420.1, KUN74892.1, KUN74421.1, KUN72333.1, KUN72334.1, KUN72335.1, KUN72336.1, KUN58984.1, KUN58985.1, KUN58986.1, KUN57826.1, KUN57827.1, KUN57828.1, KUN54729.1, KUN54730.1, KUN54731.1, KUN52151.1, KUN52152.1, KUN52153.1 -> D-ribose transmembrane transport, and ABC transporter, permease
KUN72333.1, KUN72334.1, KUN72335.1, KUN72336.1, KUN58984.1, KUN58985.1, KUN58986.1, KUN57826.1, KUN57827.1, KUN57828.1, KUN52151.1, KUN52152.1, KUN52153.1 -> D-ribose transmembrane transport, and ABC transporter, permease
KUN57826.1, KUN57827.1, KUN57828.1, KUN52151.1, KUN52152.1, KUN52153.1 -> D-ribose transmembrane transport, and Periplasmic binding protein
rbsD, rbsK, KUN73042.1, rbsA-2, KUN73044.1 -> Mixed, incl. Ribokinase, and Intramolecular lyase activity
KUN72327.1, KUN72328.1, KUN72491.1, KUN69110.1, KUN69111.1, KUN69332.1, KUN67493.1, KUN67532.1, KUN67494.1, KUN62102.1, KUN59812.1 -> D-xylose transmembrane transport, and ABC transporter, permease
KUN69110.1, KUN69111.1, KUN69332.1, KUN67493.1, KUN67532.1, KUN67494.1 -> D-xylose transmembrane transport, and ABC transporter, permease
KUN74116.1, KUN74405.1, KUN74889.1, KUN74407.1, KUN74504.1, KUN74683.1, KUN74685.1, KUN74686.1, KUN74687.1, KUN74755.1, KUN74756.1, AQJ46_06740, KUN73049.1, KUN73050.1, KUN73067.1, KUN72451.1, KUN69742.1, AQJ46_18425, KUN68985.1, KUN67520.1, KUN67018.1, KUN67019.1, KUN64735.1, KUN64736.1, KUN64546.1, KUN63310.1, KUN62857.1, KUN62554.1, KUN61597.1, tdh, kbl, KUN61204.1, KUN60461.1, KUN60411.1, KUN60412.1, KUN59396.1, KUN59397.1, KUN59398.1, KUN59450.1, KUN59451.1, KUN59453.1, KUN59454.1, KUN59178.1, KUN58039.1, KUN58058.1, KUN58059.1, KUN58070.1, KUN57661.1, KUN53004.1 -> Mixed, incl. Alcohol dehydrogenase, zinc-type, conserved site, and Aldehyde dehydrogenase, glutamic acid active site
KUN74116.1, KUN74405.1, KUN74889.1, KUN74407.1, KUN74504.1, KUN74755.1, KUN74756.1, AQJ46_06740, KUN73049.1, KUN73050.1, KUN73067.1, KUN72451.1, KUN69742.1, AQJ46_18425, KUN68985.1, KUN67520.1, KUN67018.1, KUN67019.1, KUN64735.1, KUN64736.1, KUN64546.1, KUN63310.1, KUN62857.1, KUN62554.1, KUN61597.1, tdh, kbl, KUN61204.1, KUN60461.1, KUN60411.1, KUN60412.1, KUN59396.1, KUN59397.1, KUN59398.1, KUN59178.1, KUN58039.1, KUN58058.1, KUN58059.1, KUN58070.1, KUN57661.1, KUN53004.1 -> Mixed, incl. Alcohol dehydrogenase, zinc-type, conserved site, and Aldehyde dehydrogenase, glutamic acid active site
KUN54736.1, KUN54738.1, KUN54739.1, KUN54740.1, KUN54741.1 -> Mixed, incl. ABC transporter, and Cellular lactam metabolic process
AQJ46_09195, KUN73371.1, KUN73372.1, KUN73373.1, KUN73374.1 -> Mixed, incl. Antibiotic biosynthesis monooxygenase, and Periplasmic binding protein
KUN74116.1, KUN74405.1, KUN74889.1, KUN74407.1, KUN74504.1, KUN74755.1, KUN74756.1, AQJ46_06740, KUN72451.1, KUN69742.1, AQJ46_18425, KUN68985.1, KUN67520.1, KUN67018.1, KUN67019.1, KUN64735.1, KUN64736.1, KUN64546.1, KUN63310.1, KUN62857.1, KUN62554.1, KUN61597.1, tdh, kbl, KUN61204.1, KUN60461.1, KUN60411.1, KUN60412.1, KUN59178.1, KUN58039.1, KUN58058.1, KUN58059.1, KUN58070.1, KUN57661.1, KUN53004.1 -> Mixed, incl. Alcohol dehydrogenase, zinc-type, conserved site, and Aldehyde dehydrogenase, glutamic acid active site
KUN74788.1, KUN74789.1, KUN74790.1, KUN74791.1, KUN74792.1, KUN74793.1, KUN74794.1, KUN74795.1, rbsA, KUN74797.1, KUN74798.1, KUN74799.1, KUN74800.1, KUN74801.1, KUN74802.1 -> Mixed, incl. LUD domain, and Peptidase S33
KUN74790.1, KUN74791.1, KUN74792.1, KUN74793.1, KUN74794.1, KUN74795.1, rbsA, KUN74797.1, KUN74798.1, KUN74799.1 -> Mixed, incl. L-rhamnose mutarotase, and Sialidase superfamily
KUN74790.1, KUN74792.1, KUN74797.1, KUN74798.1, KUN74799.1 -> Mixed, incl. L-rhamnose mutarotase, and Class II aldolase/adducin N-terminal
KUN74116.1, KUN74405.1, KUN74889.1, KUN74407.1, KUN74504.1, KUN74755.1, KUN74756.1, AQJ46_06740, KUN72451.1, KUN69742.1, AQJ46_18425, KUN68985.1, KUN67520.1, KUN67018.1, KUN67019.1, KUN63310.1, KUN62857.1, KUN62554.1, KUN61597.1, tdh, kbl, KUN61204.1, KUN59178.1, KUN58039.1, KUN58058.1, KUN58059.1, KUN58070.1, KUN57661.1, KUN53004.1 -> Alcohol dehydrogenase, zinc-type, conserved site, and Aldehyde dehydrogenase, glutamic acid active site
KUN74791.1, KUN74793.1, KUN74794.1, KUN74795.1, rbsA -> Mixed, incl. Sialidase superfamily, and Sugar transport
KUN74116.1, KUN74504.1, KUN74755.1, KUN74756.1, AQJ46_06740, KUN72451.1, KUN69742.1, AQJ46_18425, KUN68985.1, KUN67520.1, KUN67018.1, KUN67019.1, KUN63310.1, KUN62857.1, KUN62554.1, KUN61597.1, tdh, kbl, KUN59178.1, KUN58039.1, KUN58070.1, KUN53004.1 -> Alcohol dehydrogenase, zinc-type, conserved site, and Flavin amine oxidase
KUN74233.1, KUN74234.1, KUN74235.1, KUN74236.1, KUN74237.1, KUN74250.1, KUN74862.1, KUN74251.1, KUN74252.1, KUN74253.1, KUN71013.1, KUN71014.1, KUN71311.1, KUN71015.1, KUN71016.1, KUN67415.1, ureD, ureG, ureF, ureC, ureB, ureA, KUN67421.1, KUN67422.1, KUN67423.1, KUN67425.1, KUN61296.1, KUN61297.1, KUN61298.1, KUN61299.1, KUN61300.1, KUN61416.1, KUN58041.1, KUN58042.1, KUN58080.1, KUN56089.1, KUN56090.1, KUN56129.1, KUN56091.1, KUN56092.1, KUN56093.1 -> Mixed, incl. Branched-chain amino acid transport, and Leucine-binding protein domain
KUN74233.1, KUN74234.1, KUN74235.1, KUN74236.1, KUN74237.1, KUN74250.1, KUN74862.1, KUN74251.1, KUN74252.1, KUN74253.1, KUN71013.1, KUN71014.1, KUN71311.1, KUN71015.1, KUN71016.1, KUN61296.1, KUN61297.1, KUN61298.1, KUN61299.1, KUN61300.1, KUN61416.1, KUN58041.1, KUN58042.1, KUN58080.1, KUN56089.1, KUN56090.1, KUN56129.1, KUN56091.1, KUN56092.1, KUN56093.1 -> Mixed, incl. Branched-chain amino acid transport, and Leucine-binding protein domain
KUN74233.1, KUN74234.1, KUN74235.1, KUN74236.1, KUN74237.1, KUN74251.1, KUN74252.1, KUN74253.1, KUN71013.1, KUN71014.1, KUN71311.1, KUN71015.1, KUN71016.1, KUN61296.1, KUN61297.1, KUN61298.1, KUN61299.1, KUN61300.1, KUN58041.1, KUN58042.1, KUN58080.1, KUN56090.1, KUN56092.1, KUN56093.1 -> Branched-chain amino acid transport, and Leucine-binding protein domain
KUN74116.1, KUN74504.1, KUN74755.1, KUN74756.1, AQJ46_06740, KUN72451.1, KUN69742.1, AQJ46_18425, KUN68985.1, KUN67520.1, KUN67018.1, KUN67019.1, KUN63310.1, KUN62857.1, KUN62554.1, KUN61597.1, KUN58039.1 -> Alcohol dehydrogenase, zinc-type, conserved site, and Flavin amine oxidase
KUN74251.1, KUN74252.1, KUN74253.1, KUN71013.1, KUN71014.1, KUN71311.1, KUN71015.1, KUN71016.1, KUN61296.1, KUN61297.1, KUN61298.1, KUN61299.1, KUN61300.1, KUN58041.1, KUN58042.1, KUN58080.1 -> Branched-chain amino acid transport, and Leucine-binding protein domain
KUN71013.1, KUN71014.1, KUN71311.1, KUN71015.1, KUN71016.1, KUN61296.1, KUN61297.1, KUN61298.1, KUN61299.1, KUN61300.1 -> Branched-chain amino acid transport, and Periplasmic binding protein domain
KUN61296.1, KUN61297.1, KUN61298.1, KUN61299.1, KUN61300.1 -> Branched-chain amino acid transport, and Periplasmic binding protein domain
KUN74116.1, KUN74504.1, KUN74755.1, KUN74756.1, AQJ46_06740, KUN72451.1, AQJ46_18425, KUN67520.1, KUN63310.1, KUN62554.1, KUN61597.1, KUN58039.1 -> Alcohol dehydrogenase, zinc-type, conserved site
KUN71013.1, KUN71014.1, KUN71311.1, KUN71015.1, KUN71016.1 -> Branched-chain amino acid transport, and Periplasmic binding protein domain
KUN74251.1, KUN74252.1, KUN74253.1, KUN58041.1, KUN58042.1, KUN58080.1 -> Branched-chain amino acid transport, and Leucine-binding protein domain
KUN74116.1, KUN72451.1, KUN67520.1, KUN63310.1, KUN62554.1, KUN61597.1, KUN58039.1 -> Naphthalene degradation, and Alcohol dehydrogenase GroES-associated
